AGORA2 Leptotrichia wadei F0279: Histidine metabolism
Organism: Leptotrichia wadei F0279
10 reactions and 11 genes.
Reactions are grouped by the subsystem they have in other AGORA2 strains.

1. ATP phosphoribosyltransferase, EC 2.4.2.17
   ATP + 5-Phospho-alpha-D-ribose 1-diphosphate -> Diphosphate + 1-(5-Phosphoribosyl)-ATP  (cytoplasm)
   Genes: HMPREF9015_RS06945 or (unknown gene and HMPREF9015_RS06950)
   MetaNetX MNXR68424

2. phosphoribosyl-ATP pyrophosphatase, EC 3.6.1.31
   Water + 1-(5-Phosphoribosyl)-ATP -> proton + Diphosphate + 1-(5-Phosphoribosyl)-AMP  (cytoplasm)
   Genes: HMPREF9015_RS06870 and HMPREF9015_RS06870
   MetaNetX MNXR4426

3. phosphoribosyl-AMP cyclohydrolase, EC 3.5.4.19
   Water + 1-(5-Phosphoribosyl)-AMP -> 1-(5-Phosphoribosyl)-5-[(5-phosphoribosylamino)methylideneamino]imidazole-4-carboxamide  (cytoplasm)
   Genes: HMPREF9015_RS06870 and HMPREF9015_RS06870
   MetaNetX MNXR4424

4. 1-(5-phosphoribosyl)-5-[(5-phosphoribosylamino)methylideneamino)imidazole-4-carboxamide isomerase, EC 5.3.1.16
   1-(5-Phosphoribosyl)-5-[(5-phosphoribosylamino)methylideneamino]imidazole-4-carboxamide <-> 5-[(5-phospho-1-deoxyribulos-1-ylamino)methylideneamino]-1-(5-phosphoribosyl)imidazole-4-carboxamide  (cytoplasm)
   Genes: HMPREF9015_RS06885
   MetaNetX MNXR4439

5. Imidazole-glycerol-3-phosphate synthase, EC 2.4.2.-
   L-glutamine + 5-[(5-phospho-1-deoxyribulos-1-ylamino)methylideneamino]-1-(5-phosphoribosyl)imidazole-4-carboxamide -> 5-Amino-1-(5-Phospho-D-ribosyl)imidazole-4-carboxamide + D-erythro-1-(Imidazol-4-yl)glycerol 3-phosphate + L-glutamate + proton  (cytoplasm)
   Genes: HMPREF9015_RS06895 and HMPREF9015_RS06880
   MetaNetX MNXR31741

6. imidazoleglycerol-phosphate dehydratase, EC 4.2.1.19
   D-erythro-1-(Imidazol-4-yl)glycerol 3-phosphate -> Water + 3-(Imidazol-4-yl)-2-oxopropyl phosphate  (cytoplasm)
   Genes: HMPREF9015_RS06925
   MetaNetX MNXR3090

7. Histidinol-phosphate aminotransferase (EC 2.6.1.9)
   2-Oxoglutarate + L-Histidinol phosphate <-> L-glutamate + 3-(Imidazol-4-yl)-2-oxopropyl phosphate  (cytoplasm)
   Genes: HMPREF9015_RS06935 and unknown gene
   MetaNetX MNXR31722

8. histidinol-phosphatase, EC 3.1.3.15
   Water + L-Histidinol phosphate -> L-Histidinol + hydrogenphosphate  (cytoplasm)
   Genes: HMPREF9015_RS04220 or HMPREF9015_RS06865
   MetaNetX MNXR2969

9. L-histidinol:NAD+ oxidoreductase
   L-Histidinol + Nicotinamide adenine dinucleotide <-> proton + L-Histidinal + Nicotinamide adenine dinucleotide - reduced  (cytoplasm)
   Genes: HMPREF9015_RS06940
   MetaNetX MNXR58251

10. L-histidinal:NAD+ oxidoreductase
   Water + L-Histidinal + Nicotinamide adenine dinucleotide -> 2 proton + L-histidine + Nicotinamide adenine dinucleotide - reduced  (cytoplasm)
   Genes: HMPREF9015_RS06940
   MetaNetX MNXR59227